Organism: Carica papaya
Source: MapMan bin assignment (PLAZA 5.0)

Genes assigned to this bin (6):
Cpa.g.sc571.2, Cpa.g.sc3.83, Cpa.g.sc96.19, Cpa.g.sc12.107, Cpa.g.sc7.168, Cpa.g.c38569

MapMan bin: Multi-process regulation > calcium-dependent signalling > CBL-CIPK calcium sensor and kinase complex > calcium sensor (CBL)
Identifier: 27.7.6.1
Parent bin: Multi-process regulation > calcium-dependent signalling > CBL-CIPK calcium sensor and kinase complex
